Trehalose biosynthesis in Hymenobacter glacialis

Class: Glycan biosynthesis. Proteins placed by automatic annotation (unreviewed entries).

Member: alpha,alpha-trehalose-phosphate synthase (UDP-forming) (EC 2.4.1.15). Genes: BEN48_12035 (A0A1G1T895)
  D-glucose 6-phosphate + UDP-alpha-D-glucose = alpha,alpha-trehalose 6-phosphate + UDP + H(+) [RHEA:18889]
